EMBL GEMs Rubinisphaera brasiliensis DSM 5305: 4 hydroxyphenylacetate catabolism
Organism: Rubinisphaera brasiliensis DSM 5305
3 reactions and 2 genes.
The model file names no subsystems; reactions are grouped by the subsystem or pathway that their identifiers have in BiGG, VMH, KEGG or MetaCyc, so a group may be only a fragment of its pathway.

1. 5 carboxymethyl 2 hydroxymuconate delta isomerase (CMHMI), EC 5.3.3.10
   5-Carboxymethyl-2-hydroxymuconate → 5-Carboxy-2-oxohept-3-enedioate  (cytosol)
   Genes: WP_013626987.1

2. 5 carboxy 2 oxohept 3 enedioate decarboxylation (OPTCCL)
   H+ + 5-Carboxy-2-oxohept-3-enedioate → CO2 + 2-Hydroxyhepta-2-4-dienedioate  (cytosol)
   Genes: WP_013627614.1

3. 3 4 dihydroxyphenylacetate 2 3 dioxygenase (DHPDO), EC 1.13.11.15
   O2 + 3-4-Dihydroxyphenylacetate → H+ + 2-Hydroxy-5-carboxymethylmuconate-Semialdehyde  (cytosol)

Genes: WP_013626987.1, WP_013627614.1